Regulon: Sp_092700_ujtc targets (part 1 of 2)
Species: Spinacia oleracea
Database: PlantRegMap
Method: promoter scan with the factor's binding motif, no further support

Genes with the motif in their promoter (3125):
Sp_000100_icuw, Sp_000231z8, Sp_000500_gprt, Sp_000670_ccif, Sp_001251z41, Sp_001380_cqek, Sp_001420_ycmt, Sp_001530_agau, Sp_001610_qcwy, Sp_001691z63, Sp_001811z67, Sp_002140_dytf, Sp_002290_cxoo, Sp_002550_kzsc, Sp_002911z96, Sp_003060_scgs, Sp_003120_eofh, Sp_003670_wtmq, Sp_003770_sckh, Sp_003950_grpd, Sp_004481z150, Sp_004560_jwqj, Sp_004610_nzst, Sp_005020_gmns, Sp_005331z178,
Sp_005331z179, Sp_005331z185, Sp_005331z189, Sp_005331z190, Sp_005331z193, Sp_005331z195, Sp_005331z197, Sp_005331z198, Sp_005331z199, Sp_005331z200, Sp_005331z201, Sp_005331z203, Sp_005331z204, Sp_005331z210, Sp_005331z212, Sp_005331z216, Sp_005331z220, Sp_005331z221, Sp_005331z222, Sp_005331z225, Sp_005331z228, Sp_005341z229, Sp_005341z231, Sp_005341z233, Sp_005341z235,
Sp_005341z239, Sp_005341z246, Sp_005341z252, Sp_005341z253, Sp_005341z254, Sp_005341z256, Sp_005341z258, Sp_005341z259, Sp_005341z263, Sp_005341z266, Sp_005341z269, Sp_005341z270, Sp_005341z271, Sp_005341z272, Sp_005341z273, Sp_005341z276, Sp_005341z277, Sp_005341z280, Sp_005341z281, Sp_005351z287, Sp_005351z290, Sp_005351z293, Sp_005351z294, Sp_005351z300, Sp_005351z303,
Sp_005351z304, Sp_005351z307, Sp_005351z308, Sp_005351z312, Sp_005351z315, Sp_005351z316, Sp_005351z328, Sp_005351z329, Sp_005351z330, Sp_005351z332, Sp_005351z333, Sp_005351z337, Sp_005351z338, Sp_005351z339, Sp_005351z343, Sp_005351z345, Sp_005351z347, Sp_005351z349, Sp_005351z352, Sp_005351z353, Sp_005351z354, Sp_005351z356, Sp_005351z358, Sp_005351z362, Sp_005351z363,
Sp_005351z364, Sp_005351z367, Sp_005351z369, Sp_005351z370, Sp_005351z376, Sp_005351z378, Sp_005351z382, Sp_005351z383, Sp_005650_pwmc, Sp_005710_gmkd, Sp_005850_jrgy, Sp_006030_fgug, Sp_006060_sazz, Sp_006171z404, Sp_006950_gnmq, Sp_007001z430, Sp_007060_hrpc, Sp_007280_ztct, Sp_007370_otgr, Sp_007860_sigc, Sp_007911z456, Sp_007911z462, Sp_008500_nhzm, Sp_008511z482, Sp_008740_hruy,
Sp_008930_eryi, Sp_009010_ffsj, Sp_009120_zetc, Sp_009200_nhpg, Sp_009250_pijj, Sp_009350_yooe, Sp_009440_zpfg, Sp_009510_qscp, Sp_009611z507, Sp_009630_qwku, Sp_009741z509, Sp_009760_xpro, Sp_009790_nari, Sp_009841z511, Sp_010010_hteg, Sp_010101z526, Sp_010190_kues, Sp_010191z532, Sp_010210_mdoy, Sp_010880_magk, Sp_010950_deph, Sp_011060_qxui, Sp_012151z606, Sp_012151z608, Sp_012420_kmmx,
Sp_012430_xduz, Sp_012810_shnr, Sp_012820_yfkh, Sp_012940_ezsp, Sp_013170_tsyo, Sp_013391z654, Sp_013400_qwgu, Sp_013650_wmzs, Sp_013701z666, Sp_013730_tmpz, Sp_013791z671, Sp_014060_iuhk, Sp_014090_tids, Sp_014170_npde, Sp_014440_dsja, Sp_014551z695, Sp_014940_fchx, Sp_015290_inwr, Sp_015370_rsra, Sp_015410_nafq, Sp_016030_kxym, Sp_016040_utza, Sp_016100_hgze, Sp_016210_euey, Sp_016271z735,
Sp_016611z748, Sp_016710_trks, Sp_017260_muoq, Sp_017350_frjx, Sp_017791z779, Sp_017810_mjfi, Sp_017900_gixk, Sp_018360_sjfj, Sp_018510_mgoo, Sp_018800_heox, Sp_019121z825, Sp_019720_oekd, Sp_019890_gtps, Sp_020100_pjjj, Sp_020230_ukfn, Sp_020240_xaiq, Sp_020530_msda, Sp_020620_npna, Sp_020910_ppkh, Sp_021021z859, Sp_021341z870, Sp_021371z875, Sp_021480_jacy, Sp_021750_kuie, Sp_022071z891,
Sp_022540_rgei, Sp_022801z896, Sp_022900_gihj, Sp_023420_kxuh, Sp_023540_uhkk, Sp_024290_kngr, Sp_024731z964, Sp_025110_iqaf, Sp_025211z977, Sp_025451z984, Sp_025470_torf, Sp_025710_ards, Sp_025801z998, Sp_025900_dwzh, Sp_025910_ndto, Sp_026100_wsiz, Sp_026320_pkhf, Sp_026420_kkkq, Sp_026650_njzw, Sp_026860_hitp, Sp_027161z1041, Sp_027220_ohen, Sp_027270_sgyf, Sp_027330_oiog, Sp_027430_tqrj,
Sp_027490_oqoo, Sp_027510_zjch, Sp_028060_xujd, Sp_028610_urrz, Sp_028950_mwyr, Sp_028961z1078, Sp_029061z1082, Sp_029120_qdwu, Sp_029261z1091, Sp_029470_rqth, Sp_029560_saft, Sp_029580_tzjg, Sp_029810_xuga, Sp_030650_smrf, Sp_030730_ytxo, Sp_030790_caog, Sp_030930_jumq, Sp_031220_eepi, Sp_031410_prpq, Sp_031710_zgsy, Sp_032030_kpdw, Sp_032050_xtey, Sp_032381z1177, Sp_032460_cjhx, Sp_032770_crrz,
Sp_032830_rafd, Sp_032860_kpxc, Sp_032910_kezp, Sp_033030_yowf, Sp_033110_oanj, Sp_033150_gnpk, Sp_033500_ihfk, Sp_033550_oqaz, Sp_033790_xwzy, Sp_034161z1252, Sp_034161z1253, Sp_034161z1257, Sp_034161z1259, Sp_034161z1263, Sp_034161z1265, Sp_034161z1266, Sp_034161z1267, Sp_034161z1271, Sp_034161z1276, Sp_034161z1277, Sp_034161z1281, Sp_034161z1283, Sp_034161z1284, Sp_034161z1285, Sp_034161z1286,
Sp_034161z1292, Sp_034161z1293, Sp_034161z1295, Sp_034161z1296, Sp_034161z1297, Sp_034161z1298, Sp_034161z1302, Sp_034161z1303, Sp_034161z1306, Sp_034161z1311, Sp_034161z1316, Sp_034161z1317, Sp_034161z1318, Sp_034161z1319, Sp_034161z1322, Sp_034161z1323, Sp_034161z1324, Sp_034161z1326, Sp_034161z1327, Sp_034200_dyys, Sp_034711z1340, Sp_034860_rsgh, Sp_034950_nhis, Sp_035281z1354, Sp_036270_jypc,
Sp_036291z1393, Sp_036380_yqtj, Sp_036480_kggs, Sp_036630_asdp, Sp_037110_jhxt, Sp_037440_wtfu, Sp_038080_erij, Sp_038110_eqgq, Sp_038150_gmst, Sp_038170_jmqo, Sp_038270_oahp, Sp_038340_krtz, Sp_038650_mysj, Sp_038910_uekx, Sp_038950_zadp, Sp_039510_okya, Sp_040131z1504, Sp_040150_kxyz, Sp_040360_kxrd, Sp_040670_sodr, Sp_040830_dnry, Sp_040860_qftf, Sp_041001z1525, Sp_041030_ouqw, Sp_041091z1527,
Sp_041100_jwne, Sp_041120_iasz, Sp_041630_atjw, Sp_041760_kkor, Sp_041791z1575, Sp_041870_qiji, Sp_042040_ddzr, Sp_042061z1590, Sp_042210_agke, Sp_042741z1630, Sp_043180_ctxq, Sp_043220_mxnh, Sp_043230_qame, Sp_043460_ship, Sp_043680_jjwy, Sp_043760_gsux, Sp_043780_hhqt, Sp_044220_fnot, Sp_044660_yikp, Sp_044661z1681, Sp_044690_xxri, Sp_045270_nkod, Sp_045360_oedz, Sp_045470_sewy, Sp_045800_zxen,
Sp_045920_ttsr, Sp_046181z1719, Sp_046680_nwqq, Sp_046720_mphz, Sp_046850_crmk, Sp_047310_axgx, Sp_047330_otrr, Sp_047350_goqz, Sp_047581z1755, Sp_047621z1756, Sp_047830_czsq, Sp_047870_duik, Sp_048080_tdss, Sp_048320_gesn, Sp_048430_xdxe, Sp_049030_mrjg, Sp_049250_qcrm, Sp_049380_gnos, Sp_049390_xsxr, Sp_050000_fesm, Sp_050090_idgi, Sp_050140_cgny, Sp_050450_wxxk, Sp_050910_kncz, Sp_051220_gueo,
Sp_051250_hkid, Sp_051260_mwtt, Sp_051310_jogc, Sp_051660_mood, Sp_051780_hzfq, Sp_052040_kgya, Sp_052090_haoz, Sp_052231z1897, Sp_052480_wsyg, Sp_052490_ugci, Sp_052560_pfxw, Sp_052750_rqhp, Sp_053010_ojfd, Sp_053361z1933, Sp_053440_txtw, Sp_053760_rjkf, Sp_054080_ezrh, Sp_054170_onud, Sp_054290_uygu, Sp_054311z1975, Sp_054341z1976, Sp_054381z1977, Sp_054820_cjoo, Sp_054860_zfwh, Sp_055071z1995,
Sp_055180_jnzu, Sp_055230_wtkc, Sp_055330_dwsk, Sp_055660_rras, Sp_056320_edzn, Sp_056380_ozhy, Sp_056670_ocod, Sp_056730_zyeq, Sp_057020_iign, Sp_057140_ohgj, Sp_057280_dzei, Sp_057311z2073, Sp_057350_pmsr, Sp_057490_pjmg, Sp_057770_athh, Sp_057941z2094, Sp_058340_owmy, Sp_058350_zitj, Sp_058450_daoo, Sp_059521z2138, Sp_059600_jsre, Sp_061050_htfd, Sp_061130_syzx, Sp_061150_eait, Sp_061590_wdek,
Sp_061690_zgsp, Sp_061790_iuff, Sp_061870_dixq, Sp_062030_qtiz, Sp_062200_dpda, Sp_062271z2217, Sp_062280_msqu, Sp_062380_egqt, Sp_062450_shtp, Sp_062770_jsdg, Sp_063010_gqfx, Sp_063050_ujup, Sp_063120_gosg, Sp_063140_zgkh, Sp_063150_fmdd, Sp_063290_hkfr, Sp_063450_zcxn, Sp_063690_ughi, Sp_063720_coay, Sp_063810_okes, Sp_063970_edsf, Sp_064311z2284, Sp_064360_jyxm, Sp_064511z2288, Sp_064550_ceaj,
Sp_064730_oxsk, Sp_064741z2293, Sp_064970_oioz, Sp_065000_ajgu, Sp_065221z2308, Sp_065590_didw, Sp_065920_ykzm, Sp_066040_znzz, Sp_066240_rqjm, Sp_066541z2350, Sp_066840_mjnm, Sp_066970_zmxi, Sp_067040_uhac, Sp_067380_wguk, Sp_067730_kgsx, Sp_067790_itun, Sp_067800_anrf, Sp_067931z2374, Sp_068030_nefx, Sp_068070_suto, Sp_068150_xuod, Sp_068220_fokn, Sp_068260_fhxg, Sp_068470_qojh, Sp_068760_tkdd,
Sp_069071z2415, Sp_069080_qhkr, Sp_069320_zapz, Sp_069750_onwf, Sp_069940_xpeh, Sp_069970_emrs, Sp_070090_yfuh, Sp_070140_cnyr, Sp_070220_gcwx, Sp_070270_zetn, Sp_070410_afae, Sp_070540_ngti, Sp_070880_eqfu, Sp_071101z2472, Sp_071550_ayir, Sp_071631z2500, Sp_071650_wwyd, Sp_071690_nyxs, Sp_071780_hjrg, Sp_071960_gkqx, Sp_072080_udzs, Sp_072091z2524, Sp_072101z2525, Sp_072110_mwiu, Sp_072750_ujxs,
Sp_072770_xriq, Sp_072850_mxpc, Sp_073191z2562, Sp_073240_zxkt, Sp_073270_hmaq, Sp_073290_nftt, Sp_073360_yqtc, Sp_074080_pkio, Sp_074520_sjsc, Sp_074570_xstq, Sp_074601z2596, Sp_074740_eqjn, Sp_074750_tphs, Sp_074880_qxcj, Sp_075070_mpjs, Sp_075131z2618, Sp_075150_cezq, Sp_075261z2629, Sp_075281z2633, Sp_075281z2635, Sp_075281z2636, Sp_075281z2641, Sp_075281z2646, Sp_075281z2647, Sp_075281z2648,
Sp_075360_rgfm, Sp_075900_uufk, Sp_076260_dyus, Sp_076380_yfpj, Sp_076430_rcgi, Sp_076510_ytkf, Sp_076720_mtua, Sp_076830_xupa, Sp_077001z2677, Sp_077090_sihd, Sp_077191z2683, Sp_077660_zuiz, Sp_077810_xcxt, Sp_077950_eczu, Sp_078080_mcij, Sp_078220_ttfu, Sp_078311z2707, Sp_078680_zdoz, Sp_079050_yjpi, Sp_079221z2744, Sp_079240_inzw, Sp_079460_twus, Sp_079671z2764, Sp_079771z2769, Sp_080060_jhtg,
Sp_080130_rmuy, Sp_080170_gawt, Sp_080350_zswx, Sp_080390_xfjp, Sp_080560_hncm, Sp_080590_ajge, Sp_080740_ftmt, Sp_080851z2822, Sp_080960_gcxg, Sp_081010_gkdd, Sp_081070_gzft, Sp_081281z2841, Sp_081390_ngga, Sp_081400_izjw, Sp_081601z2860, Sp_081601z2862, Sp_081601z2863, Sp_081601z2864, Sp_081601z2866, Sp_081601z2868, Sp_081601z2869, Sp_081601z2874, Sp_081601z2875, Sp_081601z2880, Sp_081650_ucie,
Sp_081660_phew, Sp_081870_niky, Sp_082010_jsys, Sp_082510_cuwe, Sp_082610_fsio, Sp_083371z2931, Sp_083391z2934, Sp_083421z2935, Sp_083461z2941, Sp_083461z2946, Sp_083461z2948, Sp_083461z2950, Sp_083461z2964, Sp_083510_fzfq, Sp_083630_rczc, Sp_083760_gqey, Sp_083780_hzgz, Sp_084170_egjy, Sp_084410_usye, Sp_084581z2994, Sp_084741z3000, Sp_084860_msrg, Sp_084880_gymx, Sp_085090_frof, Sp_085130_iaao,
Sp_085390_raxs, Sp_085400_xghc, Sp_085480_fpin, Sp_085520_moeu, Sp_085700_trdy, Sp_085781z3040, Sp_086010_wpnh, Sp_086550_yupm, Sp_086920_tzzp, Sp_087100_jyhq, Sp_087151z3089, Sp_087280_zxro, Sp_087320_osjm, Sp_087660_rofg, Sp_088020_turr, Sp_088350_spyx, Sp_088351z3118, Sp_088380_sjdj, Sp_088510_fdoz, Sp_088680_dhsz, Sp_088940_ipna, Sp_088950_hqqn, Sp_089270_ftsr, Sp_089330_hrmk, Sp_089460_aapt,
Sp_089480_dnfr, Sp_089810_hyff, Sp_089981z3167, Sp_090010_ggcx, Sp_090271z3177, Sp_090271z3178, Sp_090290_deht, Sp_090420_phes, Sp_090430_rhtn, Sp_090660_xerf, Sp_090971z3214, Sp_091160_ruoa, Sp_091170_pyqs, Sp_091210_nnor, Sp_091450_tziu, Sp_092311z3266, Sp_092311z3267, Sp_092311z3270, Sp_092311z3271, Sp_092311z3278, Sp_092311z3280, Sp_092311z3281, Sp_092311z3287, Sp_092311z3288, Sp_092311z3289,
Sp_092311z3290, Sp_092390_kekm, Sp_092391z3294, Sp_093340_srfg, Sp_093500_zfeu, Sp_093570_jahx, Sp_093620_imph, Sp_093641z3352, Sp_093700_wwof, Sp_093880_nnsw, Sp_093971z3363, Sp_094050_htue, Sp_094270_jera, Sp_094541z3385, Sp_094600_ngrt, Sp_094630_xhhn, Sp_095090_twej, Sp_095270_tess, Sp_095610_fqnu, Sp_095900_cyiz, Sp_096080_jccu, Sp_096400_wtuh, Sp_096560_khto, Sp_096720_tgee, Sp_096870_jxdz,
Sp_097240_mgoi, Sp_098041z3523, Sp_098251z3535, Sp_098341z3541, Sp_098360_moop, Sp_098550_xwch, Sp_098671z3559, Sp_098710_wjaf, Sp_098761z3568, Sp_098980_griq, Sp_099050_hcsn, Sp_099370_juto, Sp_099380_nwyd, Sp_100040_zaaz, Sp_100070_xgoy, Sp_100200_xhim, Sp_100511z3630, Sp_100620_ajry, Sp_100850_icij, Sp_101220_cqkg, Sp_101360_cwuq, Sp_101370_qdyw, Sp_101480_sqwo, Sp_101691z3683, Sp_101920_hmmn,
Sp_101950_uymq, Sp_102000_erdw, Sp_102211z3700, Sp_102361z3709, Sp_103070_euzc, Sp_103280_mits, Sp_103430_zcmy, Sp_103580_oihw, Sp_103911z3767, Sp_104120_otma, Sp_104210_akai, Sp_104240_qrti, Sp_104360_pans, Sp_104550_oeqd, Sp_104871z3796, Sp_104900_wwwh, Sp_104970_cemp, Sp_105000_qgso, Sp_105050_qgjs, Sp_105110_gmsw, Sp_105720_cqux, Sp_105830_yqri, Sp_105850_nwow, Sp_106170_fhfr, Sp_106200_pssf,
Sp_106240_kgmy, Sp_106961z3872, Sp_107011z3875, Sp_107170_efxo, Sp_107211z3895, Sp_107211z3896, Sp_107211z3900, Sp_107211z3902, Sp_107211z3903, Sp_107211z3909, Sp_107211z3914, Sp_107320_tacc, Sp_107490_ugti, Sp_107981z3978, Sp_107981z3984, Sp_107981z3985, Sp_107981z3988, Sp_107981z3992, Sp_108470_hhjh, Sp_108510_pedc, Sp_108570_tzfj, Sp_108581z4027, Sp_108600_gyrq, Sp_108630_azpy, Sp_108801z4039,
Sp_108820_jgjc, Sp_108830_hyuc, Sp_109280_fyyc, Sp_109310_tnui, Sp_109371z4065, Sp_109451z4070, Sp_109930_qyzd, Sp_110560_ohtf, Sp_110680_hdit, Sp_110830_qnkm, Sp_111021z4139, Sp_111021z4140, Sp_111021z4143, Sp_111021z4144, Sp_111021z4145, Sp_111021z4146, Sp_111021z4148, Sp_111021z4149, Sp_111021z4150, Sp_111021z4151, Sp_111021z4152, Sp_111021z4157, Sp_111021z4165, Sp_111021z4168, Sp_111021z4170,
Sp_111021z4171, Sp_111060_ymdp, Sp_111090_giwt, Sp_111330_gtxi, Sp_111340_mopw, Sp_111390_dnnq, Sp_111591z4205, Sp_111700_hsfx, Sp_112400_rahx, Sp_112480_owap, Sp_112530_htow, Sp_112570_eawc, Sp_112571z4247, Sp_112571z4248, Sp_112571z4249, Sp_112571z4250, Sp_112571z4251, Sp_112571z4253, Sp_112571z4254, Sp_112571z4256, Sp_112571z4257, Sp_112571z4258, Sp_112571z4259, Sp_112571z4260, Sp_112571z4263,
Sp_112571z4264, Sp_112571z4265, Sp_112571z4267, Sp_112610_spgm, Sp_112620_gewu, Sp_112700_uizy, Sp_112780_jroi, Sp_113720_ihkr, Sp_113730_qgnz, Sp_113830_xzdo, Sp_114140_xmgj, Sp_114220_wtoa, Sp_114730_reqy, Sp_114920_omtz, Sp_115100_egpq, Sp_115260_enww, Sp_115410_secy, Sp_115730_uyfu, Sp_115740_aqaa, Sp_116800_mxdp, Sp_116870_yuti, Sp_117310_npsj, Sp_117400_smoi, Sp_117760_mxmy, Sp_117920_sfpa,
Sp_117960_tgio, Sp_118020_cnuz, Sp_118291z4509, Sp_118330_asnk, Sp_118370_wtnw, Sp_118400_rfrr, Sp_118720_doqw, Sp_118761z4516, Sp_118820_acyg, Sp_118960_oopn, Sp_119210_onaj, Sp_119371z4535, Sp_119560_zfdg, Sp_119561z4544, Sp_119751z4556, Sp_119890_qext, Sp_120131z4573, Sp_120240_wwkm, Sp_120370_rkmx, Sp_120800_gaum, Sp_120911z4599, Sp_121080_thqu, Sp_121150_etdz, Sp_121251z4609, Sp_121380_qfgc,
Sp_121450_ixur, Sp_121630_dhqf, Sp_121680_dnii, Sp_122080_dorf, Sp_122450_neft, Sp_122611z4657, Sp_122770_mfco, Sp_122900_mkjc, Sp_122950_wqyr, Sp_123050_kqiy, Sp_123100_kjoh, Sp_123440_ufpd, Sp_123630_qosm, Sp_123810_twmu, Sp_124040_gyxo, Sp_124080_cxau, Sp_124160_mxyc, Sp_124320_mkxg, Sp_124340_pqut, Sp_124360_pdcp, Sp_124540_tnfp, Sp_124590_ozne, Sp_124660_fkoy, Sp_124950_uiuq, Sp_125100_ecrz,
Sp_125240_tjaw, Sp_125350_tjxn, Sp_125360_wakk, Sp_125370_nfns, Sp_125710_zyhf, Sp_125830_zdra, Sp_125840_wchp, Sp_125900_idac, Sp_126030_uyjs, Sp_127351z4843, Sp_127351z4845, Sp_127351z4846, Sp_127351z4848, Sp_127351z4849, Sp_127351z4850, Sp_127360_xwcd, Sp_127750_dfof, Sp_127841z4868, Sp_128060_jjde, Sp_128170_kurc, Sp_128660_fody, Sp_128670_kjds, Sp_128800_guxj, Sp_128920_jkap, Sp_129010_fpak,
Sp_129060_eoej, Sp_129241z4914, Sp_129241z4915, Sp_129490_udou, Sp_129550_wyjs, Sp_129640_tzyq, Sp_129710_tscq, Sp_129740_zedu, Sp_129790_sdim, Sp_129880_qkmq, Sp_130070_ygej, Sp_130240_jxjd, Sp_130541z4971, Sp_130590_atax, Sp_130670_nnsj, Sp_130830_yhpy, Sp_131040_omhg, Sp_131290_rjfh, Sp_131330_pwyu, Sp_131450_frwo, Sp_131470_drch, Sp_131650_jnii, Sp_131840_ddue, Sp_132060_ywxm, Sp_132280_cdhh,
Sp_133100_zasx, Sp_134010_sgxd, Sp_134040_ztgy, Sp_134170_ezaf, Sp_134360_trya, Sp_134450_jzds, Sp_134530_wxzr, Sp_134690_agdq, Sp_134880_epyd, Sp_135120_dzey, Sp_135670_kuxa, Sp_136121z5193, Sp_136411z5204, Sp_136450_ctmc, Sp_136550_udsa, Sp_136920_axdy, Sp_137121z5242, Sp_137151z5246, Sp_137220_zkdn, Sp_137230_jwhm, Sp_137270_redw, Sp_137320_zint, Sp_137361z5252, Sp_137361z5255, Sp_137420_rxmt,
Sp_137570_zhih, Sp_137571z5261, Sp_137731z5264, Sp_138000_xtnq, Sp_138211z5281, Sp_138360_nmcu, Sp_138700_rzmf, Sp_138780_caur, Sp_138920_snhz, Sp_139070_ezry, Sp_139331z5329, Sp_139420_apag, Sp_139460_mfma, Sp_139480_opwz, Sp_139540_nzqd, Sp_139601z5338, Sp_139811z5344, Sp_139811z5346, Sp_139811z5348, Sp_139811z5349, Sp_139811z5352, Sp_139811z5355, Sp_139980_ffgr, Sp_140230_deym, Sp_140370_wuxw,
Sp_140610_uefh, Sp_140900_hiso, Sp_140911z5429, Sp_141160_urtg, Sp_141180_yzkx, Sp_141200_kpwp, Sp_141391z5452, Sp_141410_ptsp, Sp_142230_hihk, Sp_142290_iiea, Sp_142461z5484, Sp_142830_cdpz, Sp_142870_nomu, Sp_143381z5529, Sp_143450_awpy, Sp_143500_sfod, Sp_143530_sxae, Sp_143540_gccf, Sp_143751z5549, Sp_143860_tttw, Sp_143940_hoya, Sp_144290_xgmr, Sp_144311z5577, Sp_144361z5585, Sp_144551z5594,
Sp_144880_yhud, Sp_145130_akek, Sp_145380_jjxy, Sp_145621z5647, Sp_145670_kndx, Sp_145770_caao, Sp_145780_wrgn, Sp_145861z5668, Sp_145900_natm, Sp_145920_fotd, Sp_146150_zkdp, Sp_146400_pztt, Sp_146460_tdkm, Sp_146661z5704, Sp_147061z5729, Sp_147130_zjra, Sp_147150_ehsq, Sp_147250_fpxr, Sp_147260_ueqd, Sp_147301z5739, Sp_147330_uqun, Sp_147371z5743, Sp_147381z5744, Sp_147600_myea, Sp_148040_qqkw,
Sp_148140_iayi, Sp_148411z5788, Sp_148411z5789, Sp_148411z5790, Sp_148411z5794, Sp_148411z5798, Sp_148411z5799, Sp_148411z5802, Sp_148411z5804, Sp_148411z5805, Sp_148411z5811, Sp_148590_gofh, Sp_148600_qtyy, Sp_148660_gecg, Sp_148690_xaog, Sp_148830_ukca, Sp_149100_mndx, Sp_149370_pzaq, Sp_149610_swsu, Sp_149680_ahwk, Sp_149690_aoya, Sp_149740_mimh, Sp_149900_angr, Sp_150390_kput, Sp_150590_jesg,
Sp_150610_iwud, Sp_151341z5952, Sp_151801z5982, Sp_151801z5984, Sp_151801z5985, Sp_151801z5986, Sp_151801z5987, Sp_151801z5989, Sp_151801z5990, Sp_151880_payx, Sp_152080_fohz, Sp_152110_cuyk, Sp_152351z6014, Sp_153001z6038, Sp_153180_ezio, Sp_153370_kfez, Sp_153380_yixq, Sp_153760_kkwz, Sp_154100_ofhp, Sp_154170_nywa, Sp_154440_srtz, Sp_154730_oyuy, Sp_154740_sycp, Sp_154811z6122, Sp_154841z6129,
Sp_154841z6130, Sp_154841z6131, Sp_154841z6137, Sp_154841z6138, Sp_154841z6141, Sp_154841z6142, Sp_154841z6143, Sp_154841z6148, Sp_154841z6154, Sp_154841z6158, Sp_154841z6161, Sp_154841z6166, Sp_155181z6184, Sp_155190_zhtt, Sp_155270_iufk, Sp_155480_iagh, Sp_155531z6204, Sp_155620_oaui, Sp_155860_sged, Sp_156101z6236, Sp_156101z6237, Sp_156101z6238, Sp_156101z6239, Sp_156101z6240, Sp_156101z6244,
Sp_156101z6249, Sp_156101z6250, Sp_156101z6251, Sp_156101z6252, Sp_156101z6253, Sp_156101z6254, Sp_156101z6257, Sp_156101z6263, Sp_156101z6264, Sp_156101z6267, Sp_156101z6268, Sp_156101z6272, Sp_156101z6273, Sp_156101z6274, Sp_156101z6275, Sp_156771z6298, Sp_157060_qjtp, Sp_157161z6322, Sp_157341z6338, Sp_157341z6339, Sp_157341z6341, Sp_157341z6343, Sp_157341z6344, Sp_157341z6346, Sp_157350_hukt,
Sp_157351z6347, Sp_157351z6348, Sp_157351z6349, Sp_157351z6356, Sp_157351z6357, Sp_157361z6358, Sp_157361z6360, Sp_157361z6361, Sp_157361z6363, Sp_157361z6364, Sp_157361z6368, Sp_157361z6369, Sp_157361z6371, Sp_157361z6375, Sp_157361z6376, Sp_157361z6378, Sp_157361z6379, Sp_157361z6380, Sp_157361z6381, Sp_157361z6382, Sp_157361z6383, Sp_157361z6384, Sp_157361z6385, Sp_157540_unnj, Sp_157910_nwto,
Sp_158640_wsok, Sp_158710_qpzz, Sp_158761z6449, Sp_158811z6454, Sp_158811z6455, Sp_158811z6458, Sp_158811z6459, Sp_158811z6460, Sp_158811z6482, Sp_158811z6488, Sp_158811z6500, Sp_158811z6504, Sp_158811z6506, Sp_158920_xttu, Sp_158961z6520, Sp_159170_zgmm, Sp_159180_fpcn, Sp_159580_xikd, Sp_159721z6553, Sp_160250_wnxf, Sp_160341z6594, Sp_160711z6624, Sp_160900_eqah, Sp_161481z6655, Sp_161550_iucq,
Sp_161651z6664, Sp_161660_zqgd, Sp_162400_ydym, Sp_162460_epug, Sp_162480_epto, Sp_162670_hzuh, Sp_162671z6703, Sp_162901z6719, Sp_162960_ieoz, Sp_162971z6730, Sp_163060_ynmk, Sp_163760_tkwk, Sp_163811z6785, Sp_163811z6786, Sp_163811z6789, Sp_163811z6792, Sp_163811z6794, Sp_163811z6795, Sp_163811z6796, Sp_163811z6797, Sp_163811z6798, Sp_163811z6799, Sp_163811z6803, Sp_163811z6806, Sp_163811z6810,
Sp_163811z6815, Sp_163811z6817, Sp_163811z6818, Sp_163811z6821, Sp_163811z6825, Sp_163811z6829, Sp_163960_hucy, Sp_163961z6844, Sp_164060_uses, Sp_164241z6859, Sp_164281z6867, Sp_164281z6869, Sp_164281z6871, Sp_164281z6872, Sp_164281z6875, Sp_164281z6877, Sp_164281z6880, Sp_164281z6881, Sp_164281z6882, Sp_164281z6883, Sp_164281z6886, Sp_164281z6888, Sp_164281z6889, Sp_164281z6892, Sp_164281z6893,
Sp_164281z6896, Sp_164281z6898, Sp_164291z6900, Sp_164291z6905, Sp_164291z6906, Sp_164291z6907, Sp_164291z6910, Sp_164291z6913, Sp_164291z6917, Sp_164291z6919, Sp_164291z6920, Sp_164291z6921, Sp_164291z6922, Sp_164291z6924, Sp_164291z6925, Sp_164291z6927, Sp_164291z6929, Sp_164291z6930, Sp_164291z6934, Sp_164291z6935, Sp_164300_rugz, Sp_164301z6936, Sp_164301z6937, Sp_164301z6942, Sp_164301z6945,
Sp_164301z6946, Sp_164301z6948, Sp_164301z6949, Sp_164301z6950, Sp_164301z6952, Sp_164301z6953, Sp_164301z6954, Sp_164301z6955, Sp_164301z6957, Sp_164301z6960, Sp_164301z6969, Sp_164301z6971, Sp_164411z6978, Sp_164781z6999, Sp_164781z7000, Sp_164781z7006, Sp_164781z7007, Sp_164781z7009, Sp_164781z7010, Sp_164781z7011, Sp_164781z7012, Sp_164781z7013, Sp_164781z7014, Sp_164781z7018, Sp_164781z7019,
Sp_164781z7020, Sp_164781z7022, Sp_164781z7024, Sp_164781z7025, Sp_164781z7026, Sp_164781z7027, Sp_164781z7030, Sp_164791z7033, Sp_164791z7034, Sp_164791z7035, Sp_164791z7036, Sp_164791z7037, Sp_164791z7038, Sp_164801z7039, Sp_164801z7040, Sp_164801z7043, Sp_164801z7044, Sp_164801z7045, Sp_164801z7046, Sp_164801z7047, Sp_164801z7049, Sp_164801z7050, Sp_164801z7051, Sp_164801z7053, Sp_164801z7054,
Sp_164801z7055, Sp_164801z7056, Sp_164801z7057, Sp_164801z7058, Sp_164801z7060, Sp_164801z7061, Sp_164801z7063, Sp_164801z7066, Sp_164801z7067, Sp_164801z7072, Sp_164801z7073, Sp_164801z7074, Sp_164801z7075, Sp_164801z7076, Sp_164801z7078, Sp_164801z7079, Sp_164801z7080, Sp_164801z7081, Sp_164801z7085, Sp_164801z7087, Sp_164801z7088, Sp_164801z7091, Sp_164801z7095, Sp_164801z7096, Sp_164801z7099,
Sp_164801z7100, Sp_164801z7101, Sp_164801z7103, Sp_164801z7106, Sp_164801z7107, Sp_164801z7109, Sp_164801z7110, Sp_164801z7111, Sp_164801z7112, Sp_164801z7113, Sp_164801z7114, Sp_164801z7115, Sp_164801z7116, Sp_164801z7117, Sp_164801z7119, Sp_164801z7123, Sp_164801z7124, Sp_164801z7125, Sp_164801z7128, Sp_164801z7129, Sp_164801z7130, Sp_164801z7131, Sp_164920_emoj, Sp_165160_xjwe, Sp_165390_zaew,
Sp_165720_otsh, Sp_165841z7189, Sp_165841z7192, Sp_165850_qjux, Sp_165851z7196, Sp_165851z7197, Sp_165851z7199, Sp_165851z7200, Sp_165851z7202, Sp_165851z7203, Sp_165851z7204, Sp_165851z7205, Sp_165851z7206, Sp_165851z7207, Sp_165851z7210, Sp_165851z7211, Sp_165851z7212, Sp_165851z7214, Sp_165851z7216, Sp_165851z7220, Sp_165870_rfnd, Sp_165901z7223, Sp_166171z7241, Sp_166171z7242, Sp_166321z7254,
Sp_166641z7279, Sp_166790_goce, Sp_166900_jiso, Sp_167161z7297, Sp_167261z7298, Sp_167261z7299, Sp_167261z7300, Sp_167261z7301, Sp_167261z7302, Sp_167270_mtyp, Sp_167271z7307, Sp_167271z7310, Sp_167271z7318, Sp_167271z7319, Sp_167271z7321, Sp_167271z7323, Sp_167271z7324, Sp_167271z7327, Sp_167271z7330, Sp_167271z7332, Sp_167271z7333, Sp_167271z7335, Sp_167350_oeux, Sp_167780_haik, Sp_168320_ejri,
Sp_168390_nkxx, Sp_168550_osxd, Sp_168610_ynpz, Sp_168900_zjjg, Sp_169260_jaof, Sp_169270_jhmt, Sp_169280_chng, Sp_169610_zwpj, Sp_169771z7450, Sp_169820_qrsr, Sp_169901z7462, Sp_170021z7472, Sp_170031z7474, Sp_170930_hjgq, Sp_170960_fnqi, Sp_171030_gooc, Sp_171121z7510, Sp_171291z7525, Sp_171291z7527, Sp_171291z7532, Sp_171291z7533, Sp_171291z7536, Sp_171291z7541, Sp_171291z7542, Sp_171291z7543,
Sp_171301z7547, Sp_171301z7548, Sp_171301z7549, Sp_171301z7550, Sp_171301z7551, Sp_171301z7559, Sp_171301z7560, Sp_171301z7561, Sp_171301z7562, Sp_171301z7565, Sp_171301z7566, Sp_171301z7567, Sp_171321z7571, Sp_171370_xsqw, Sp_171471z7582, Sp_171481z7585, Sp_171501z7588, Sp_171501z7590, Sp_171501z7592, Sp_171501z7597, Sp_171501z7598, Sp_171501z7599, Sp_171501z7600, Sp_171501z7606, Sp_171641z7613,
Sp_171651z7615, Sp_171651z7616, Sp_171651z7617, Sp_171651z7627, Sp_171651z7628, Sp_171651z7629, Sp_171651z7631, Sp_171651z7633, Sp_171651z7635, Sp_171651z7636, Sp_171651z7637, Sp_171651z7638, Sp_171651z7639, Sp_171651z7640, Sp_171651z7642, Sp_171651z7647, Sp_171651z7649, Sp_171651z7650, Sp_171651z7654, Sp_171651z7655, Sp_171651z7656, Sp_171760_xdak, Sp_171811z7673, Sp_171821z7678, Sp_171910_inaf,
Sp_172121z7693, Sp_172140_itqn, Sp_172211z7699, Sp_172260_ueis, Sp_172350_xysh, Sp_172360_cszh, Sp_172671z7731, Sp_172790_paum, Sp_172811z7738, Sp_172911z7744, Sp_172980_wdxy, Sp_173030_cchg, Sp_173220_qxoi, Sp_173440_noph, Sp_173490_ijks, Sp_173510_edrr, Sp_173561z7790, Sp_174021z7824, Sp_174021z7825, Sp_174021z7826, Sp_174021z7828, Sp_174021z7830, Sp_174021z7831, Sp_174021z7833, Sp_174021z7837,
Sp_174021z7842, Sp_174021z7843, Sp_174021z7844, Sp_174021z7849, Sp_174021z7852, Sp_174021z7853, Sp_174021z7855, Sp_174021z7857, Sp_174021z7862, Sp_174031z7868, Sp_174031z7871, Sp_174130_snxh, Sp_174210_ohmh, Sp_174230_idom, Sp_174331z7896, Sp_174490_dgxn, Sp_174770_gwqa, Sp_174810_cpww, Sp_174851z7929, Sp_174881z7933, Sp_175250_zfot, Sp_175270_fqyt, Sp_175420_ayyz, Sp_176041z7997, Sp_176041z7998,
Sp_176041z8000, Sp_176041z8001, Sp_176041z8002, Sp_176041z8003, Sp_176041z8005, Sp_176041z8010, Sp_176041z8011, Sp_176440_onxp, Sp_176820_rife, Sp_176880_swqf, Sp_177100_gthh, Sp_177380_ztxy, Sp_177990_aopn, Sp_178060_zjxj, Sp_178251z8142, Sp_178520_pyyn, Sp_178571z8154, Sp_178580_odqn, Sp_178610_gmim, Sp_178711z8161, Sp_178911z8173, Sp_179150_azit, Sp_179220_ofso, Sp_179410_igia, Sp_179411z8193,
Sp_179411z8194, Sp_179411z8195, Sp_179411z8197, Sp_179411z8198, Sp_179411z8199, Sp_179411z8202, Sp_179411z8204, Sp_179411z8205, Sp_179411z8206, Sp_179411z8207, Sp_179411z8208, Sp_179510_xfpp, Sp_179871z8249, Sp_180011z8257, Sp_180011z8258, Sp_180011z8259, Sp_180011z8260, Sp_180011z8263, Sp_180011z8264, Sp_180011z8265, Sp_180011z8266, Sp_180011z8267, Sp_180011z8271, Sp_180011z8276, Sp_180171z8282,
Sp_180171z8283, Sp_180171z8285, Sp_180171z8287, Sp_180180_adeo, Sp_180181z8289, Sp_180181z8291, Sp_180181z8293, Sp_180181z8295, Sp_180181z8297, Sp_180181z8298, Sp_180181z8299, Sp_180181z8300, Sp_180181z8301, Sp_180181z8302, Sp_180181z8304, Sp_180181z8305, Sp_180181z8306, Sp_180660_wrjg, Sp_180671z8345, Sp_180671z8353, Sp_180671z8355, Sp_180671z8356, Sp_180671z8357, Sp_180671z8364, Sp_180671z8366
